Organism: Chitinophaga lutea. Proteins placed by automatic annotation (unreviewed entries).

Sub-pathway: glycine from L-threonine
Step 2 of 2: glycine C-acetyltransferase (EC 2.3.1.29). Genes: kbl (EGT74_09740, A0A3N4PY69)
  glycine + acetyl-CoA = (2S)-2-amino-3-oxobutanoate + CoA [RHEA:20736]

Pathway: L-threonine degradation via oxydo-reductase pathway (amino-acid degradation) in Chitinophaga lutea.
